Organism: [Enterobacter] lignolyticus SCF1. Proteins placed by automatic annotation (unreviewed entries).

Sub-pathway: IMP from 5-formamido-1-(5-phospho-D-ribosyl)imidazole-4-carboxamide
Step 1 of 1: IMP cyclohydrolase (EC 3.5.4.10); phosphoribosylaminoimidazolecarboxamide formyltransferase (EC 2.1.2.3). Genes: purH (Entcl_4153, E3G337)
  IMP + H2O = 5-formamido-1-(5-phospho-D-ribosyl)imidazole-4-carboxamide [RHEA:18445]
  (6R)-10-formyltetrahydrofolate + 5-amino-1-(5-phospho-beta-D-ribosyl)imidazole-4-carboxamide = 5-formamido-1-(5-phospho-D-ribosyl)imidazole-4-carboxamide + (6S)-5,6,7,8-tetrahydrofolate [RHEA:22192]

Sub-pathway: N(1)-(5-phospho-D-ribosyl)glycinamide from 5-phospho-alpha-D-ribose 1-diphosphate
Step 1 of 2: amidophosphoribosyltransferase (EC 2.4.2.14). Genes: purF (Entcl_1413, E3GAD8)
  5-phospho-beta-D-ribosylamine + L-glutamate + diphosphate = 5-phospho-alpha-D-ribose 1-diphosphate + L-glutamine + H2O [RHEA:14905]
Step 2 of 2: phosphoribosylamine--glycine ligase (EC 6.3.4.13). Genes: purD (Entcl_4154, E3G338)
  5-phospho-beta-D-ribosylamine + glycine + ATP = N(1)-(5-phospho-beta-D-ribosyl)glycinamide + ADP + phosphate + H(+) [RHEA:17453]

Sub-pathway: N(2)-formyl-N(1)-(5-phospho-D-ribosyl)glycinamide from N(1)-(5-phospho-D-ribosyl)glycinamide (10-formyl THF route)
Step 1 of 1: phosphoribosylglycinamide formyltransferase 1 (EC 2.1.2.2). Genes: purN (Entcl_1272, E3G8R0)
  N(1)-(5-phospho-beta-D-ribosyl)glycinamide + (6R)-10-formyltetrahydrofolate = N(2)-formyl-N(1)-(5-phospho-beta-D-ribosyl)glycinamide + (6S)-5,6,7,8-tetrahydrofolate + H(+) [RHEA:15053]

Sub-pathway: N(2)-formyl-N(1)-(5-phospho-D-ribosyl)glycinamide from N(1)-(5-phospho-D-ribosyl)glycinamide (formate route)
Step 1 of 1: phosphoribosylglycinamide formyltransferase 2 (EC 6.3.1.21). Genes: purT (Entcl_1941, E3G3M5)
  N(1)-(5-phospho-beta-D-ribosyl)glycinamide + formate + ATP = N(2)-formyl-N(1)-(5-phospho-beta-D-ribosyl)glycinamide + ADP + phosphate + H(+) [RHEA:24829]

Sub-pathway: 5-amino-1-(5-phospho-D-ribosyl)imidazole from N(2)-formyl-N(1)-(5-phospho-D-ribosyl)glycinamide
Step 1 of 2: phosphoribosylformylglycinamidine synthase (EC 6.3.5.3). Genes: purL (Entcl_1190, E3G7W6)
  N(2)-formyl-N(1)-(5-phospho-beta-D-ribosyl)glycinamide + L-glutamine + ATP + H2O = 2-formamido-N(1)-(5-O-phospho-beta-D-ribosyl)acetamidine + L-glutamate + ADP + phosphate + H(+) [RHEA:17129]
Step 2 of 2: phosphoribosylformylglycinamidine cyclo-ligase (EC 6.3.3.1). Genes: purM (Entcl_1273, E3G8R1)
  2-formamido-N(1)-(5-O-phospho-beta-D-ribosyl)acetamidine + ATP = 5-amino-1-(5-phospho-beta-D-ribosyl)imidazole + ADP + phosphate + H(+) [RHEA:23032]

Sub-pathway: 5-amino-1-(5-phospho-D-ribosyl)imidazole-4-carboxylate from 5-amino-1-(5-phospho-D-ribosyl)imidazole (N5-CAIR route)
Step 1 of 2: 5-(carboxyamino)imidazole ribonucleotide synthase (EC 6.3.4.18). Genes: purK (Entcl_3295, E3G681)
  5-amino-1-(5-phospho-beta-D-ribosyl)imidazole + hydrogencarbonate + ATP = 5-carboxyamino-1-(5-phospho-D-ribosyl)imidazole + ADP + phosphate + 2 H(+) [RHEA:19317]
Step 2 of 2: 5-(carboxyamino)imidazole ribonucleotide mutase (EC 5.4.99.18). Genes: purE (Entcl_3294, E3G680)
  5-carboxyamino-1-(5-phospho-D-ribosyl)imidazole + H(+) = 5-amino-1-(5-phospho-D-ribosyl)imidazole-4-carboxylate [RHEA:13193]

Sub-pathway: 5-amino-1-(5-phospho-D-ribosyl)imidazole-4-carboxamide from 5-amino-1-(5-phospho-D-ribosyl)imidazole-4-carboxylate
Step 1 of 2: phosphoribosylaminoimidazolesuccinocarboxamide synthase (EC 6.3.2.6). Genes: purC (Entcl_1292, E3G9F0)
  5-amino-1-(5-phospho-D-ribosyl)imidazole-4-carboxylate + L-aspartate + ATP = (2S)-2-[5-amino-1-(5-phospho-beta-D-ribosyl)imidazole-4-carboxamido]succinate + ADP + phosphate + 2 H(+) [RHEA:22628]
Step 2 of 2: adenylosuccinate lyase (EC 4.3.2.2). Genes: Entcl_2663 (E3GBE8)
  (2S)-2-[5-amino-1-(5-phospho-beta-D-ribosyl)imidazole-4-carboxamido]succinate = 5-amino-1-(5-phospho-beta-D-ribosyl)imidazole-4-carboxamide + fumarate [RHEA:23920]
  N(6)-(1,2-dicarboxyethyl)-AMP = fumarate + AMP [RHEA:16853]

Sub-pathway: formate from 10-formyl-5,6,7,8-tetrahydrofolate
Step 1 of 1: formyltetrahydrofolate deformylase (EC 3.5.1.10). Genes: purU (Entcl_2065, E3G571)
  (6R)-10-formyltetrahydrofolate + H2O = (6S)-5,6,7,8-tetrahydrofolate + formate + H(+) [RHEA:19833]

Not placed at a step:
Other members. Genes: Entcl_2031 (E3G4H3)

Pathway: IMP biosynthesis via de novo pathway (purine metabolism) in [Enterobacter] lignolyticus SCF1.
